CDP-diacylglycerol degradation in Gallaecimonas pentaromativorans

Class: Phospholipid metabolism. Proteins placed by automatic annotation (unreviewed entries).

Sub-pathway: phosphatidate from CDP-diacylglycerol
Step 1 of 1: CDP-diacylglycerol diphosphatase (EC 3.6.1.26). Genes: EDC28_105222 (A0A3N1PF38)
  a CDP-1,2-diacyl-sn-glycerol + H2O = a 1,2-diacyl-sn-glycero-3-phosphate + CMP + 2 H(+) [RHEA:15221]
